Organism: Solanum tuberosum
Source: PlantRegMap
Method: promoter scan with the factor's binding motif, no further support

Genes with the motif in their promoter (408):
PGSC0003DMG400001332, PGSC0003DMG400003008, PGSC0003DMG400005214, PGSC0003DMG400040307, PGSC0003DMG400013192, PGSC0003DMG400020066, PGSC0003DMG400018749, PGSC0003DMG400006110, PGSC0003DMG400022978, PGSC0003DMG400007481, PGSC0003DMG400034765, PGSC0003DMG400017476, PGSC0003DMG400019126, PGSC0003DMG400023727, PGSC0003DMG400011637, PGSC0003DMG400047264, PGSC0003DMG400020563, PGSC0003DMG400036257, PGSC0003DMG400001175, PGSC0003DMG400000936, PGSC0003DMG400003777, PGSC0003DMG400017990, PGSC0003DMG402016333, PGSC0003DMG400017689, PGSC0003DMG402000790,
PGSC0003DMG400006995, PGSC0003DMG400002276, PGSC0003DMG401022140, PGSC0003DMG400029634, PGSC0003DMG400018694, PGSC0003DMG400044495, PGSC0003DMG400020081, PGSC0003DMG400026134, PGSC0003DMG400039856, PGSC0003DMG400026226, PGSC0003DMG400016768, PGSC0003DMG400046036, PGSC0003DMG400001902, PGSC0003DMG400041081, PGSC0003DMG402005954, PGSC0003DMG400002184, PGSC0003DMG400021599, PGSC0003DMG400009480, PGSC0003DMG402030137, PGSC0003DMG400018754, PGSC0003DMG400020142, PGSC0003DMG400037291, PGSC0003DMG400041242, PGSC0003DMG400001896, PGSC0003DMG400030409,
PGSC0003DMG400011628, PGSC0003DMG400003211, PGSC0003DMG400046359, PGSC0003DMG400030192, PGSC0003DMG400006208, PGSC0003DMG400029047, PGSC0003DMG400035099, PGSC0003DMG400039438, PGSC0003DMG400010817, PGSC0003DMG400016326, PGSC0003DMG400001475, PGSC0003DMG400023005, PGSC0003DMG400044932, PGSC0003DMG401011681, PGSC0003DMG402009392, PGSC0003DMG400005272, PGSC0003DMG400012514, PGSC0003DMG400027122, PGSC0003DMG400000690, PGSC0003DMG400045244, PGSC0003DMG400016169, PGSC0003DMG400021152, PGSC0003DMG400013884, PGSC0003DMG400004676, PGSC0003DMG400017488,
PGSC0003DMG401023991, PGSC0003DMG400036603, PGSC0003DMG400029937, PGSC0003DMG403009323, PGSC0003DMG400044617, PGSC0003DMG400014751, PGSC0003DMG400046145, PGSC0003DMG400001492, PGSC0003DMG400043101, PGSC0003DMG400023159, PGSC0003DMG400029920, PGSC0003DMG400039407, PGSC0003DMG400016618, PGSC0003DMG402021981, PGSC0003DMG400043390, PGSC0003DMG400005974, PGSC0003DMG400016124, PGSC0003DMG401023448, PGSC0003DMG400004025, PGSC0003DMG400007129, PGSC0003DMG400012554, PGSC0003DMG400027748, PGSC0003DMG400029165, PGSC0003DMG400038615, PGSC0003DMG400045834,
PGSC0003DMG400022962, PGSC0003DMG400039234, PK, PGSC0003DMG402031434, PGSC0003DMG400041735, PGSC0003DMG400025967, PGSC0003DMG400018704, PGSC0003DMG400040431, PGSC0003DMG400006905, PGSC0003DMG401007628, PGSC0003DMG400045958, PGSC0003DMG400018782, PGSC0003DMG400014483, PGSC0003DMG400006862, PGSC0003DMG400011008, PGSC0003DMG400023470, PGSC0003DMG400035816, PGSC0003DMG400034452, PGSC0003DMG400030842, PGSC0003DMG402017980, PGSC0003DMG400030483, PGSC0003DMG401022197, PGSC0003DMG400017469, PGSC0003DMG400009686, PGSC0003DMG400030361,
PGSC0003DMG400021607, PGSC0003DMG400037895, PGSC0003DMG400007956, PGSC0003DMG400001399, PGSC0003DMG400025379, PGSC0003DMG400026522, PGSC0003DMG402023760, PGSC0003DMG400002518, PGSC0003DMG400009265, PGSC0003DMG400012269, PGSC0003DMG400011029, PGSC0003DMG400045252, PGSC0003DMG403017241, PGSC0003DMG400040530, PGSC0003DMG400029544, PGSC0003DMG400017479, PGSC0003DMG400027196, PGSC0003DMG400034122, PGSC0003DMG400020226, PGSC0003DMG400039741, PGSC0003DMG400023555, PGSC0003DMG400029849, PGSC0003DMG400038594, PGSC0003DMG400010666, PGSC0003DMG400006266,
PGSC0003DMG400031067, PGSC0003DMG400006265, PGSC0003DMG401002917, PGSC0003DMG400043709, PGSC0003DMG400017809, PGSC0003DMG400000562, PGSC0003DMG400035882, PGSC0003DMG400019514, PGSC0003DMG400027232, PGSC0003DMG400013525, PGSC0003DMG400029097, PGSC0003DMG402026624, PGSC0003DMG400040592, PGSC0003DMG400000781, PGSC0003DMG402029345, PGSC0003DMG400007916, PGSC0003DMG400023397, PGSC0003DMG401005949, PGSC0003DMG400037559, PGSC0003DMG400013859, PGSC0003DMG400029974, PGSC0003DMG400009626, PGSC0003DMG400045868, PGSC0003DMG400037456, PGSC0003DMG400019395,
PGSC0003DMG400006125, PGSC0003DMG400038849, PGSC0003DMG400007524, PGSC0003DMG401015240, PGSC0003DMG400018550, PGSC0003DMG400021400, PGSC0003DMG400045071, PGSC0003DMG400038362, PGSC0003DMG400024996, PGSC0003DMG400002629, PGSC0003DMG400042301, PGSC0003DMG400040806, PGSC0003DMG400002679, PGSC0003DMG400044804, PGSC0003DMG400044720, PGSC0003DMG400039804, PGSC0003DMG400012776, PGSC0003DMG400022782, PGSC0003DMG400045955, PGSC0003DMG400047246, PGSC0003DMG400044621, PGSC0003DMG400011906, PGSC0003DMG400003843, PGSC0003DMG400013135, PGSC0003DMG401027811,
PGSC0003DMG400031271, PGSC0003DMG400042909, PGSC0003DMG400010577, PGSC0003DMG400021359, PGSC0003DMG400039544, PGSC0003DMG400012594, PGSC0003DMG401004803, PGSC0003DMG400043633, PGSC0003DMG400004754, PGSC0003DMG400030873, PGSC0003DMG400034937, PGSC0003DMG400046257, PGSC0003DMG400017294, PGSC0003DMG400043543, PGSC0003DMG400034526, PGSC0003DMG400045529, PGSC0003DMG400019159, PGSC0003DMG400030103, PGSC0003DMG400019333, PGSC0003DMG400012123, PGSC0003DMG400037192, PGSC0003DMG400019846, PGSC0003DMG400001678, PGSC0003DMG400023113, PGSC0003DMG402026940,
PGSC0003DMG400005883, PGSC0003DMG400006253, PGSC0003DMG400024814, PGSC0003DMG401028586, PGSC0003DMG400013094, PGSC0003DMG400030562, PGSC0003DMG400030548, PGSC0003DMG400004731, PGSC0003DMG400045403, PGSC0003DMG400022891, PGSC0003DMG400038056, PGSC0003DMG400010468, PGSC0003DMG400042683, PGSC0003DMG400020847, PGSC0003DMG401022215, PGSC0003DMG400031755, PGSC0003DMG400022372, PGSC0003DMG400003065, PGSC0003DMG400012223, PGSC0003DMG400016939, PGSC0003DMG400030484, PGSC0003DMG401000790, PGSC0003DMG401005881, PGSC0003DMG400044256, PGSC0003DMG400015915,
PGSC0003DMG400021302, PGSC0003DMG400041603, PGSC0003DMG400003227, PGSC0003DMG402027015, PGSC0003DMG400046264, PGSC0003DMG400042311, PGSC0003DMG400040917, PGSC0003DMG400044702, PGSC0003DMG400021202, PGSC0003DMG400008947, PGSC0003DMG400028067, PGSC0003DMG400030408, PGSC0003DMG400015472, PGSC0003DMG400026955, PGSC0003DMG400040918, PGSC0003DMG401001095, PGSC0003DMG400001647, PGSC0003DMG400044282, PGSC0003DMG400005615, PGSC0003DMG400005473, PGSC0003DMG400012826, PGSC0003DMG400021768, PGSC0003DMG400047346, PGSC0003DMG402031520, PGSC0003DMG400040745,
PGSC0003DMG400043429, PGSC0003DMG400024291, PGSC0003DMG400045919, PGSC0003DMG400016431, PGSC0003DMG400006326, PGSC0003DMG402021412, PGSC0003DMG400001846, PGSC0003DMG400004804, PGSC0003DMG400014314, PGSC0003DMG400043231, PGSC0003DMG400000906, PGSC0003DMG400004538, PGSC0003DMG400015835, PGSC0003DMG400030827, PGSC0003DMG400015178, PGSC0003DMG400023754, PGSC0003DMG400028707, PGSC0003DMG400039399, PGSC0003DMG400044329, PGSC0003DMG400011276, PGSC0003DMG400002050, PGSC0003DMG400039287, PGSC0003DMG400026147, PGSC0003DMG401022780, PGSC0003DMG400006594,
PGSC0003DMG400043424, PGSC0003DMG400018801, PGSC0003DMG400027447, PGSC0003DMG400034849, PGSC0003DMG400019275, PGSC0003DMG400037763, PGSC0003DMG400044550, PGSC0003DMG400042817, PGSC0003DMG400038345, PGSC0003DMG400045916, PGSC0003DMG400009894, PGSC0003DMG400006263, PGSC0003DMG400002017, PGSC0003DMG400041424, PGSC0003DMG400039524, PGSC0003DMG400044599, PGSC0003DMG400035313, PGSC0003DMG400004091, PGSC0003DMG400041340, PGSC0003DMG400007089, PGSC0003DMG400014228, PGSC0003DMG400040880, PGSC0003DMG400039523, PGSC0003DMG400029063, PGSC0003DMG400002069,
PGSC0003DMG400006303, PGSC0003DMG400013154, PGSC0003DMG400014928, PGSC0003DMG400045740, PGSC0003DMG400038619, PGSC0003DMG400040496, PGSC0003DMG400001467, PGSC0003DMG400013340, PGSC0003DMG400012341, PGSC0003DMG400018720, PGSC0003DMG400012913, PGSC0003DMG401021084, PGSC0003DMG400003078, PGSC0003DMG400034851, PGSC0003DMG400020134, PGSC0003DMG400022361, PGSC0003DMG400007076, PGSC0003DMG400036597, PGSC0003DMG400036886, PGSC0003DMG400012026, PGSC0003DMG400038670, PGSC0003DMG400002959, PGSC0003DMG400002896, PGSC0003DMG400030755, PGSC0003DMG400045513,
PGSC0003DMG400027749, PGSC0003DMG400037671, PGSC0003DMG400015631, PGSC0003DMG402002177, PGSC0003DMG400042940, PGSC0003DMG401006909, PGSC0003DMG400042950, PGSC0003DMG402021662, PGSC0003DMG400024605, PGSC0003DMG400005122, PGSC0003DMG400019268, PGSC0003DMG400012130, PGSC0003DMG400040542, PGSC0003DMG401021357, PGSC0003DMG400040402, PGSC0003DMG400002982, PGSC0003DMG400030828, PGSC0003DMG400030498, PGSC0003DMG400003354, PGSC0003DMG400029868, PGSC0003DMG401007955, PGSC0003DMG400035210, PGSC0003DMG400009393, PGSC0003DMG400016446, PGSC0003DMG400022078,
PGSC0003DMG400013361, PGSC0003DMG402026555, PGSC0003DMG400020506, PGSC0003DMG400041320, PGSC0003DMG400007905, PGSC0003DMG400036195, PGSC0003DMG400015538, PGSC0003DMG400011177, PGSC0003DMG400012625, PGSC0003DMG400019328, PGSC0003DMG400040209, PGSC0003DMG401026555, PGSC0003DMG400042464, PGSC0003DMG400035229, PGSC0003DMG400010240, PGSC0003DMG400023096, PGSC0003DMG400025752, PGSC0003DMG400022952, PGSC0003DMG401010667, PGSC0003DMG400012159, PGSC0003DMG400022698, PGSC0003DMG401029009, PGSC0003DMG400044521, PGSC0003DMG400010694, PGSC0003DMG400035386,
PGSC0003DMG400011791, PGSC0003DMG400046178, PGSC0003DMG400011909, PGSC0003DMG400025139, PGSC0003DMG400040052, PGSC0003DMG400031102, PGSC0003DMG400020402, PGSC0003DMG400013586

Regulon: PGSC0003DMG400007947 targets
